UMP biosynthesis via de novo pathway in Hartmannibacter diazotrophicus

Class: Pyrimidine metabolism. Proteins placed by automatic annotation (unreviewed entries).

Sub-pathway: (S)-dihydroorotate from bicarbonate
Step 1 of 3: carbamoyl-phosphate synthase (glutamine-hydrolyzing) (EC 6.3.5.5); glutaminase (EC 3.5.1.2). Genes: carA (HDIA_3441, A0A2C9D9J3)
  hydrogencarbonate + L-glutamine + 2 ATP + H2O = carbamoyl phosphate + L-glutamate + 2 ADP + phosphate + 2 H(+) [RHEA:18633]
  L-glutamine + H2O = L-glutamate + NH4(+) [RHEA:15889]
Step 1 of 3: carbamoyl-phosphate synthase (glutamine-hydrolyzing) (EC 6.3.5.5); carbamoyl-phosphate synthase (ammonia) (EC 6.3.4.16). Genes: carB (HDIA_3459, A0A2C9DA06)
  hydrogencarbonate + L-glutamine + 2 ATP + H2O = carbamoyl phosphate + L-glutamate + 2 ADP + phosphate + 2 H(+) [RHEA:18633]
  hydrogencarbonate + NH4(+) + 2 ATP = carbamoyl phosphate + 2 ADP + phosphate + 2 H(+) [RHEA:18029]
Step 2 of 3: aspartate carbamoyltransferase (EC 2.1.3.2). Genes: pyrB (HDIA_2920, A0A2C9D9P2)
  carbamoyl phosphate + L-aspartate = N-carbamoyl-L-aspartate + phosphate + H(+) [RHEA:20013]

Sub-pathway: orotate from (S)-dihydroorotate (quinone route)
Step 1 of 1: dihydroorotate dehydrogenase (quinone) (EC 1.3.5.2). Genes: pyrD (HDIA_4799, A0A2C9DDU0)
  (S)-dihydroorotate + a quinone = orotate + a quinol [RHEA:30187]

Sub-pathway: UMP from orotate
Step 1 of 2: orotate phosphoribosyltransferase (EC 2.4.2.10). Genes: pyrE (HDIA_2753, A0A2C9D7I5)
  orotidine 5'-phosphate + diphosphate = orotate + 5-phospho-alpha-D-ribose 1-diphosphate [RHEA:10380]
Step 2 of 2: orotidine-5'-phosphate decarboxylase (EC 4.1.1.23). Genes: HDIA_3033 (A0A2C9D8B8)
  orotidine 5'-phosphate + H(+) = UMP + CO2 [RHEA:11596]
